Protein homeostasis > ubiquitin-proteasome system > ubiquitin-fold protein conjugation > SUMO conjugation (sumoylation) > SUMO chain-forming-ligase E4 enzyme (PIAL)
Glycine max, MapMan bin assignment (PLAZA 5.0)

Identifier: 19.2.2.2.5
Parent bin: Protein homeostasis > ubiquitin-proteasome system > ubiquitin-fold protein conjugation > SUMO conjugation (sumoylation)

Genes assigned to this bin (2):
- LOC100780539 (E4 SUMO-protein ligase PIAL2)
- LOC100784204 (E4 SUMO-protein ligase PIAL2)
